Ribosome 30S subunit in Roseimicrobium ORNL1

Genome GCF_011044495.1 (Verrucomicrobiota); 21 of 21 orthologous groups present.

- RpsA, Ribosomal protein S1 (COG0539): G5S37_RS28150 (WP_165208995.1, 557 aa)
- RpsB, Ribosomal protein S2 (COG0052): G5S37_RS30860 (WP_165210518.1, 230 aa)
- RpsC, Ribosomal protein S3 (COG0092): G5S37_RS06480 (WP_165201948.1, 272 aa)
- RpsD, Ribosomal protein S4 or related protein (COG0522): G5S37_RS20330 (WP_165206272.1, 203 aa)
- RpsE, Ribosomal protein S5 (COG0098): G5S37_RS06530 (WP_165201964.1, 177 aa)
- RpsF, Ribosomal protein S6 (COG0360): G5S37_RS22040 (WP_165206693.1, 94 aa)
- RpsG, Ribosomal protein S7 (COG0049): G5S37_RS06430 (WP_165201932.1, 157 aa)
- RpsH, Ribosomal protein S8 (COG0096): G5S37_RS06515 (WP_165201960.1, 133 aa)
- RpsI, Ribosomal protein S9 (COG0103): G5S37_RS12055 (WP_206026415.1, 130 aa)
- RpsJ, Ribosomal protein S10 (COG0051): G5S37_RS06440 (WP_009963539.1, 102 aa)
- RpsK, Ribosomal protein S11 (COG0100): G5S37_RS20335 (WP_113959064.1, 141 aa)
- RpsL, Ribosomal protein S12 (COG0048): G5S37_RS06425 (WP_165201930.1, 135 aa)
- RpsM, Ribosomal protein S13 (COG0099): G5S37_RS20340 (WP_165206273.1, 131 aa)
- RpsN, Ribosomal protein S14 (COG0199): G5S37_RS13725 (WP_113957633.1, 89 aa)
- RpsO, Ribosomal protein S15P/S13E (COG0184): G5S37_RS19560 (WP_165206130.1, 86 aa)
- RpsP, Ribosomal protein S16 (COG0228): G5S37_RS09015 (WP_276617030.1, 82 aa), G5S37_RS29580 (WP_165209769.1, 316 aa)
- RpsQ, Ribosomal protein S17 (COG0186): G5S37_RS06495 (WP_240914907.1, 65 aa)
- RpsR, Ribosomal protein S18 (COG0238): G5S37_RS07310 (WP_113956926.1, 79 aa)
- RpsS, Ribosomal protein S19 (COG0185): G5S37_RS06465 (WP_165201941.1, 92 aa)
- RpsT, Ribosomal protein S20 (COG0268): G5S37_RS01975 (WP_165200241.1, 89 aa)
- RpsU, Ribosomal protein S21 (COG0828): G5S37_RS25205 (WP_165207816.1, 85 aa)
